MapMan bin: Phytohormone action > cytokinin > transport > cytokinin transporter (ABCG14)
Species: Triticum aestivum
Database: MapMan bin assignment (PLAZA 5.0)
Identifier: 11.4.4.1
Parent bin: Phytohormone action > cytokinin > transport

Genes assigned to this bin (3):
- LOC123087847 (ABC transporter G family member 14)
- LOC123150032 (ABC transporter G family member 14)
- LOC123165447 (ABC transporter G family member 14)
